Organism: Pedobacter rhizosphaerae. Proteins placed by automatic annotation (unreviewed entries).

Sub-pathway: chorismate from D-erythrose 4-phosphate and phosphoenolpyruvate
Step 3 of 7: 3-dehydroquinate dehydratase (EC 4.2.1.10). Genes: aroQ (SAMN04488023_11618, A0A1H9RZJ3)
  3-dehydroquinate = 3-dehydroshikimate + H2O [RHEA:21096]
Step 5 of 7: shikimate kinase (EC 2.7.1.71). Genes: aroK (SAMN04488023_13225, A0A1H9UNC1)
  shikimate + ATP = 3-phosphoshikimate + ADP + H(+) [RHEA:13121]
Step 6 of 7: 3-phosphoshikimate 1-carboxyvinyltransferase (EC 2.5.1.19). Genes: aroA (SAMN04488023_1098, A0A1H9P2T0)
  3-phosphoshikimate + phosphoenolpyruvate = 5-O-(1-carboxyvinyl)-3-phosphoshikimate + phosphate [RHEA:21256]
Step 7 of 7: chorismate synthase (EC 4.2.3.5). Genes: aroC (SAMN04488023_1097, A0A1H9P2P8)
  5-O-(1-carboxyvinyl)-3-phosphoshikimate = chorismate + phosphate [RHEA:21020]

Pathway: chorismate biosynthesis (metabolic intermediate biosynthesis) in Pedobacter rhizosphaerae.
